# Chromatin organisation > nucleosome remodeling > SWI/SNF chromatin remodeling complexes

Organism: Populus trichocarpa
Source: MapMan bin assignment (PLAZA 5.0)

Chromatin organisation > nucleosome remodeling > SWI/SNF chromatin remodeling complexes > core modules (19):
LOC7496492, LOC18096212, LOC7474225, LOC18101704, LOC7467336, LOC7460970, LOC7456341, LOC7495776, LOC7456382, LOC7480075, LOC7496980, LOC18107230, LOC7497210, LOC7454548, LOC7475387, LOC7454707, LOC7469985, LOC7493684, LOC7471744

Chromatin organisation > nucleosome remodeling > SWI/SNF chromatin remodeling complexes > BAF-type modules (11):
LOC7487688, LOC7474893, LOC7485641, LOC7478703, LOC7474571, LOC18098152, LOC18097317, LOC7459201, LOC18108068, LOC7484334, LOC7465623

Chromatin organisation > nucleosome remodeling > SWI/SNF chromatin remodeling complexes > plant-specific components (13):
- LOC18094618 (uncharacterized LOC18094618)
- LOC18103751 (uncharacterized LOC18103751)
- LOC18105727 (uncharacterized LOC18105727)
- LOC18105730 (uncharacterized LOC18105730)
- LOC18107497 (transcriptional corepressor LEUNIG)
- LOC7456789 (transcriptional corepressor LEUNIG)
- LOC7460510 (transcriptional corepressor LEUNIG_HOMOLOG)
- LOC7461980 (uncharacterized LOC7461980)
- LOC7467516 (armadillo repeat-containing protein LFR)
- LOC7471138 (transcriptional corepressor LEUNIG_HOMOLOG)
- LOC7487100 (uncharacterized LOC7487100)
- LOC7493206 (transcriptional corepressor LEUNIG_HOMOLOG)
- LOC7495746 (transcriptional corepressor LEUNIG)

Identifier: 12.4.1
Parent bin: Chromatin organisation > nucleosome remodeling
Child terms with annotated genes: Chromatin organisation > nucleosome remodeling > SWI/SNF chromatin remodeling complexes > core modules (19); Chromatin organisation > nucleosome remodeling > SWI/SNF chromatin remodeling complexes > BAF-type modules (11); Chromatin organisation > nucleosome remodeling > SWI/SNF chromatin remodeling complexes > plant-specific components (13)
